7,8-dihydroneopterin triphosphate biosynthesis in Halalkalibaculum roseum

Class: Cofactor biosynthesis. Proteins placed by automatic annotation (unreviewed entries).

Sub-pathway: 7,8-dihydroneopterin triphosphate from GTP
Step 1 of 1: GTP cyclohydrolase I (EC 3.5.4.16). Genes: folE2 (G3570_05090, A0A6M1T6U5)
  GTP + H2O = 7,8-dihydroneopterin 3'-triphosphate + formate + H(+) [RHEA:17473]
